Pentose phosphate pathway in Arabia massiliensis Marseille P3078
Subsystem of EMBL GEMs Arabia massiliensis Marseille P3078, a genome-scale metabolic model of Arabia massiliensis Marseille P3078. It holds 7 reactions and 6 genes.
The model file names no subsystems; reactions are grouped by the subsystem or pathway that their identifiers have in BiGG, VMH, KEGG or MetaCyc, so a group may be only a fragment of its pathway.

reaction | equation | compartment | EC | gene rule | PMID
Ribose-5-phosphate isomerase | Alpha-D-Ribose 5-phosphate ⇌ D-Ribulose 5-phosphate | cytosol | 5.3.1.6 | WP_080798807.1 | -
Ribulose 5-phosphate 3-epimerase | D-Ribulose 5-phosphate ⇌ D-Xylulose 5-phosphate | cytosol | 5.1.3.1 | WP_080797714.1 | -
Transketolase | Alpha-D-Ribose 5-phosphate + D-Xylulose 5-phosphate ⇌ Glyceraldehyde 3-phosphate + Sedoheptulose 7-phosphate | cytosol | 2.2.1.1 | WP_080797019.1 and WP_080797020.1 | -
Transaldolase | Glyceraldehyde 3-phosphate + Sedoheptulose 7-phosphate ⇌ D-Erythrose 4-phosphate + D-Fructose 6-phosphate | cytosol | 2.2.1.2 | WP_080798615.1 | -
Sedoheptulose 1,7-bisphosphate D-glyceraldehyde-3-phosphate-lyase | Sedoheptulose 1,7-bisphosphate ⇌ Dihydroxyacetone phosphate + D-Erythrose 4-phosphate | cytosol | 4.1.2.13 | WP_080798279.1 | -
Transketolase | D-Erythrose 4-phosphate + D-Xylulose 5-phosphate ⇌ D-Fructose 6-phosphate + Glyceraldehyde 3-phosphate | cytosol | 2.2.1.1 | WP_080797019.1 and WP_080797020.1 | -
Phosphofructokinase (s7p) | ATP + Sedoheptulose 7-phosphate → ADP + H+ + Sedoheptulose 1,7-bisphosphate | cytosol | 2.7.1.11 | - | -